A KEGG organism pathway
Organism: Eleginops maclovinus (Patagonian blennie) (Eukaryotes > Animals > Fishes > other Teleostei)
The steps and any description are KEGG's general ones. This genome's genes are matched to them by orthology.

Reaction sequence 1
Step 1: D-Galactose <=> alpha-D-Galactose (R10619, EC 5.1.3.3). Catalysed by aldose 1-epimerase: galm (134858552).
Step 2: alpha-D-Galactose => alpha-D-Galactose 1-phosphate. ATP + alpha-D-Galactose <=> ADP + alpha-D-Galactose 1-phosphate (R01092, EC 2.7.1.6). Catalysed by galactokinase: galk1 (134870534).
Step 3: alpha-D-Galactose 1-phosphate + UDP-glucose <=> UDP-alpha-D-galactose + D-Glucose 1-phosphate. UDP-glucose + alpha-D-Galactose 1-phosphate <=> D-Glucose 1-phosphate + UDP-alpha-D-galactose (R00955, EC 2.7.7.12). Catalysed by UDPglucose--hexose-1-phosphate uridylyltransferase: galt (134868026).
Step 4: UDP-alpha-D-galactose <=> UDP-glucose. UDP-glucose <=> UDP-alpha-D-galactose (R00291, EC 5.1.3.2). Catalysed by UDP-glucose 4-epimerase: gale (134881994).

Further reactions
D-Galactose <=> Galactitol. D-Galactose + NADH + H+ <=> Galactitol + NAD+ (R01093, EC 1.1.1.21). Catalysed by aldehyde reductase: 134879375.
D-Tagatose 6-phosphate <=> D-Tagatose 1,6-bisphosphate. D-Tagatose 6-phosphate + ATP <=> D-Tagatose 1,6-bisphosphate + ADP (R03236, EC 2.7.1.11). Catalysed by 6-phosphofructokinase 1: 134865920, pfkma (134866226), pfkla (134867302), pfkmb (134883413), pfkpa (134883933).
D-Tagatose 6-phosphate <=> D-Tagatose 1,6-bisphosphate. CTP + D-Tagatose 6-phosphate <=> CDP + D-Tagatose 1,6-bisphosphate (R03237, EC 2.7.1.11). Catalysed by 6-phosphofructokinase 1: 134865920, pfkma, pfkla, pfkmb, pfkpa.
D-Tagatose 6-phosphate <=> D-Tagatose 1,6-bisphosphate. UTP + D-Tagatose 6-phosphate <=> UDP + D-Tagatose 1,6-bisphosphate (R03238, EC 2.7.1.11). Catalysed by 6-phosphofructokinase 1: 134865920, pfkma, pfkla, pfkmb, pfkpa.
D-Tagatose 6-phosphate <=> D-Tagatose 1,6-bisphosphate. ITP + D-Tagatose 6-phosphate <=> IDP + D-Tagatose 1,6-bisphosphate (R03239, EC 2.7.1.11). Catalysed by 6-phosphofructokinase 1: 134865920, pfkma, pfkla, pfkmb, pfkpa.
D-Galactose <=> Galactitol. D-Galactose + NADPH + H+ <=> Galactitol + NADP+ (R01095, EC 1.1.1.21). Catalysed by aldehyde reductase: 134879375.
UDP-alpha-D-galactose => Lactose. UDP-alpha-D-galactose + D-Glucose <=> UDP + Lactose (R00503, EC 2.4.1.22). Catalysed by beta-1,4-galactosyltransferase 1: 134860107, b4galt1l (134860197), 134884012; beta-1,4-galactosyltransferase 2: b4galt2 (134866244).
Lactose => alpha-D-Glucose + D-Galactose. Lactose + H2O <=> alpha-D-Glucose + D-Galactose (R01678, EC 3.2.1.108, 3.2.1.23). Catalysed by lactase-phlorizin hydrolase: 134867246, 134867455; beta-galactosidase: glb1 (134864811).
alpha-D-Glucose <=> alpha-D-Glucose 6-phosphate. ATP + alpha-D-Glucose <=> ADP + alpha-D-Glucose 6-phosphate (R01786, EC 2.7.1.1, 2.7.1.2). Catalysed by hexokinase: 134863454, hk1 (134863455), 134864197, 134871815, hk2 (134873568); glucokinase: gck (134873291).
alpha-D-Glucose 6-phosphate <=> alpha-D-Glucose. alpha-D-Glucose 6-phosphate + H2O <=> alpha-D-Glucose + Orthophosphate (R01788, EC 3.1.3.9). Catalysed by glucose-6-phosphatase: g6pc1a.1 (134871201), g6pc3 (134871330), g6pc1a.2 (134871332).
alpha-D-Galactosyl-(1->3)-1D-myo-inositol <=> D-Galactose + myo-Inositol. alpha-D-Galactosyl-(1->3)-1D-myo-inositol + H2O <=> myo-Inositol + D-Galactose (R01194, EC 3.2.1.22). Catalysed by alpha-galactosidase: gla (134859737).
Raffinose => Sucrose. Raffinose + H2O <=> D-Galactose + Sucrose (R01103, EC 3.2.1.22). Catalysed by alpha-galactosidase: gla.
Sucrose => D-Glucose + D-Fructose. Sucrose + H2O <=> D-Fructose + D-Glucose (R00801, EC 3.2.1.20). Catalysed by maltase-glucoamylase: si (134880681); lysosomal alpha-glucosidase: gaa2 (134864074), gaa (134877512); neutral alpha-glucosidase C: ganc (134881071).
Melibiose => D-Galactose + D-Glucose. Melibiose + H2O <=> D-Galactose + D-Glucose (R01101, EC 3.2.1.22). Catalysed by alpha-galactosidase: gla.
Stachyose => D-Galactose + Raffinose. Stachyose + H2O <=> Raffinose + D-Galactose (R03634, EC 3.2.1.22). Catalysed by alpha-galactosidase: gla.
D-Gal alpha 1->6D-Gal alpha 1->6D-Glucose => Melibiose + D-Galactose. D-Gal alpha 1->6D-Gal alpha 1->6D-Glucose + H2O <=> D-Galactose + Melibiose (R05549, EC 3.2.1.22). Catalysed by alpha-galactosidase: gla.
D-Glucose 1-phosphate <=> UDP-glucose. UTP + D-Glucose 1-phosphate <=> Diphosphate + UDP-glucose (R00289, EC 2.7.7.9). Catalysed by UTP--glucose-1-phosphate uridylyltransferase: ugp2b (134858752), 134865139.
D-Glucose 1-phosphate <=> alpha-D-Glucose 6-phosphate (R00959, EC 5.4.2.2). Catalysed by phosphoglucomutase: 134865968, pgm1 (134869873); phosphoglucomutase / phosphopentomutase: pgm2 (134864796).
3-beta-D-Galactosyl-sn-glycerol <=> Glycerol + D-Galactose. 3-beta-D-Galactosyl-sn-glycerol + H2O <=> D-Galactose + Glycerol (R01104, EC 3.2.1.22). Catalysed by alpha-galactosidase: gla.
Epimelibiose <=> D-Mannose + D-Galactose. Epimelibiose + H2O <=> D-Mannose + D-Galactose (R01329, EC 3.2.1.22). Catalysed by alpha-galactosidase: gla.
Melibiitol <=> D-Sorbitol + D-Galactose. Melibiitol + H2O <=> D-Sorbitol + D-Galactose (R02926, EC 3.2.1.22). Catalysed by alpha-galactosidase: gla.

Compounds on the reference map, across all species
UDP-glucose; D-Glucose; UDP-alpha-D-galactose; D-Fructose 6-phosphate; Sucrose; D-Fructose; D-Glucose 1-phosphate; Glycerone phosphate; Glycerol; D-Glyceraldehyde 3-phosphate; D-Galactose; myo-Inositol; D-Mannose; Lactose; alpha-D-Glucose; alpha-D-Galactose 1-phosphate; Raffinose; D-Glyceraldehyde; alpha-D-Glucose 6-phosphate; D-Sorbitol; D-Tagatose; D-Galactonate; alpha-D-Galactose; D-Tagatose 6-phosphate; D-Galactose 6-phosphate; N-Acetyl-D-galactosamine; 2-Dehydro-3-deoxy-D-galactonate; alpha-D-Galactosyl-(1->3)-1D-myo-inositol; 2-Dehydro-3-deoxy-6-phospho-D-galactonate; Stachyose; Galactitol; D-Galactosamine; D-Galactono-1,5-lactone; D-Galactono-1,4-lactone; UDP-alpha-D-galactofuranose; D-Tagatose 1,6-bisphosphate; Lactose 6'-phosphate; Melibiitol; Epimelibiose; 3-beta-D-Galactosyl-sn-glycerol; Melibiose; D-Gal alpha 1->6D-Gal alpha 1->6D-Glucose; Galactan; Galactitol 1-phosphate; N-Acetyl-D-galactosamine 6-phosphate; D-Galactosamine 6-phosphate

Name of this pathway: Galactose metabolism - Eleginops maclovinus (Patagonian blennie)
KEGG pathway emac00052
Class: Metabolism > Carbohydrate metabolism

Modules complete in this genome
Galactose degradation, Leloir pathway, galactose => alpha-D-glucose-1P (M00632)
UDP-Gal biosynthesis, Gal => UDP-Gal (M00554)

Related pathways
Glycolysis / Gluconeogenesis; Pentose phosphate pathway; Pentose and glucuronate interconversions; Fructose and mannose metabolism; Amino sugar and nucleotide sugar metabolism
